# Chromatin organisation > post-translational histone modification > histone deacetylation > HD1 histone deacetylase family > class-I histone deacetylase activities > SNL-HDA19 histone deacetylase complex

Organism: Oryza sativa Kitaake
Source: MapMan bin assignment (PLAZA 5.0)

Chromatin organisation > post-translational histone modification > histone deacetylation > HD1 histone deacetylase family > class-I histone deacetylase activities > SNL-HDA19 histone deacetylase complex > deacetylase component HDA19 (4):
OsKitaake02g088600, OsKitaake02g089000, OsKitaake06g196700, OsKitaake08g122100

Chromatin organisation > post-translational histone modification > histone deacetylation > HD1 histone deacetylase family > class-I histone deacetylase activities > SNL-HDA19 histone deacetylase complex > key scaffold component SNL (2):
OsKitaake01g115200, OsKitaake05g000500

Chromatin organisation > post-translational histone modification > histone deacetylation > HD1 histone deacetylase family > class-I histone deacetylase activities > SNL-HDA19 histone deacetylase complex > associated component SAP18 (1):
OsKitaake02g017700

Chromatin organisation > post-translational histone modification > histone deacetylation > HD1 histone deacetylase family > class-I histone deacetylase activities > SNL-HDA19 histone deacetylase complex > associated component SAP30 (3):
OsKitaake10g069300, OsKitaake04g025400, OsKitaake02g389100

Chromatin organisation > post-translational histone modification > histone deacetylation > HD1 histone deacetylase family > class-I histone deacetylase activities > SNL-HDA19 histone deacetylase complex > associated component HDC1/Rxt3 (1):
- OsKitaake07g139900

Identifier: 12.3.2.1.1.2
Parent bin: Chromatin organisation > post-translational histone modification > histone deacetylation > HD1 histone deacetylase family > class-I histone deacetylase activities
Child terms with annotated genes: Chromatin organisation > post-translational histone modification > histone deacetylation > HD1 histone deacetylase family > class-I histone deacetylase activities > SNL-HDA19 histone deacetylase complex > deacetylase component HDA19 (4); Chromatin organisation > post-translational histone modification > histone deacetylation > HD1 histone deacetylase family > class-I histone deacetylase activities > SNL-HDA19 histone deacetylase complex > key scaffold component SNL (2); Chromatin organisation > post-translational histone modification > histone deacetylation > HD1 histone deacetylase family > class-I histone deacetylase activities > SNL-HDA19 histone deacetylase complex > associated component SAP18 (1); Chromatin organisation > post-translational histone modification > histone deacetylation > HD1 histone deacetylase family > class-I histone deacetylase activities > SNL-HDA19 histone deacetylase complex > associated component SAP30 (3); Chromatin organisation > post-translational histone modification > histone deacetylation > HD1 histone deacetylase family > class-I histone deacetylase activities > SNL-HDA19 histone deacetylase complex > associated component HDC1/Rxt3 (1)
